A KEGG organism pathway
Organism: Brachybacterium avium (Prokaryotes > Bacteria > Actinomycetota > Brachybacterium)
Derived from the reference map by orthology, which does not show that the pathway is active here.
Only part of this genome's gene assignments is listed here.

[Reactions]
L-Asparaginyl-tRNA(Asn) => L-Aspartyl-tRNA(Asn). L-Asparaginyl-tRNA(Asn) + L-Glutamate + Orthophosphate + ADP <=> L-Aspartyl-tRNA(Asn) + L-Glutamine + ATP + H2O (R04212, EC 6.3.5.6). Catalysed by aspartyl-tRNA(Asn)/glutamyl-tRNA(Gln) amidotransferase subunit C: CFK39_01855.
Glutaminyl-tRNA => L-Glutamyl-tRNA(Gln). Glutaminyl-tRNA + L-Glutamate + Orthophosphate + ADP <=> L-Glutamyl-tRNA(Gln) + L-Glutamine + ATP + H2O (R03905, EC 6.3.5.7). Catalysed by aspartyl-tRNA(Asn)/glutamyl-tRNA(Gln) amidotransferase subunit C: CFK39_01855.
L-Isoleucine => L-Isoleucyl-tRNA(Ile). ATP + L-Isoleucine + tRNA(Ile) <=> AMP + Diphosphate + L-Isoleucyl-tRNA(Ile) (R03656, EC 6.1.1.5). Catalysed by isoleucyl-tRNA synthetase: CFK39_12915.
L-Lysine => L-Lysyl-tRNA. ATP + L-Lysine + tRNA(Lys) <=> AMP + Diphosphate + L-Lysyl-tRNA (R03658, EC 6.1.1.6). Catalysed by lysyl-tRNA synthetase, class II: lysS (CFK39_14410).
L-Tryptophan => L-Tryptophanyl-tRNA(Trp). ATP + L-Tryptophan + tRNA(Trp) <=> AMP + Diphosphate + L-Tryptophanyl-tRNA(Trp) (R03664, EC 6.1.1.2). Catalysed by tryptophanyl-tRNA synthetase: trpS (CFK39_14110).
L-Valine => L-Valyl-tRNA(Val). ATP + L-Valine + tRNA(Val) <=> AMP + Diphosphate + L-Valyl-tRNA(Val) (R03665, EC 6.1.1.9). Catalysed by valyl-tRNA synthetase: CFK39_12860.

[Other genes on the map]
CFK39_02235: tRNA-His [K14226]
CFK39_04395: tRNA-Trp [K14235]
CFK39_12835: tRNA-Sec [K14238]

This pathway is Aminoacyl-tRNA biosynthesis - Brachybacterium avium.
KEGG pathway brv00970
Class: Genetic Information Processing > Translation
